Organism: Sorghum bicolor
Source: SorghumCyc 1.0.1 (computationally predicted pathway/genome database)

Steps:
1. L-glutamate + oxaloacetate => L-aspartate + α-ketoglutarate (EC 2.6.1.1)
   enzyme: aspartate aminotransferase, chloroplast precursor, putative, expressed, encoded by Sb03g035220.1 (SB03G035220.1), Sb03g035220.2 (SB03G035220.2), Sb03g044870.1 (SB03G044870.1), Sb03g044880.1 (SB03G044880.1), Sb03g044890.1 (SB03G044890.1), Sb03g044900.1 (SB03G044900.1), Sb02g042570.1 (SB02G042570.1), Sb01g020075.1 (SB01G020075.1), Sb10g007815.1 (SB10G007815.1), Sb01g027753.1 (SB01G027753.1), Sb06g018300.1 (SB06G018300.1), Sb01g035630.1 (SB01G035630.1), Sb04g002893.1 (SB04G002893.1), Sb04g008560.1 (SB04G008560.1), Sb04g008560.2 (SB04G008560.2), Sb04g020306.1 (SB04G020306.1), Sb04g036060.1 (SB04G036060.1), Sb04g036060.2 (SB04G036060.2)
   enzyme: aspartate transaminase, encoded by Sb09g021360.1 (SB09G021360.1), Sb03g041180.1 (SB03G041180.1)
2. L-glutamine + L-aspartate + ATP + H2O => L-glutamate + L-asparagine + diphosphate + AMP (EC 6.3.5.4)
   enzyme: asparagine synthetase, putative, expressed, encoded by Sb10g009590.1 (SB10G009590.1), Sb05g000440.1 (SB05G000440.1), Sb01g038460.1 (SB01G038460.1), Sb01g038460.2 (SB01G038460.2), Sb01g038460.3 (SB01G038460.3)
   enzyme: asparagine synthase family protein, expressed, encoded by Sb08g019070.1 (SB08G019070.1)

Genes (26): Sb03g035220.1, Sb03g035220.2, Sb03g044870.1, Sb03g044880.1, Sb03g044890.1, Sb03g044900.1, Sb02g042570.1, Sb09g021360.1, Sb03g041180.1, Sb01g020075.1, Sb10g007815.1, Sb01g027753.1, Sb06g018300.1, Sb01g035630.1, Sb04g002893.1, Sb04g008560.1, Sb04g008560.2, Sb04g020306.1, Sb04g036060.1, Sb04g036060.2, Sb10g009590.1, Sb08g019070.1, Sb05g000440.1, Sb01g038460.1, Sb01g038460.2, Sb01g038460.3

The pathway described above is: asparagine biosynthesis I

Identifier: ASPARAGINE-BIOSYNTHESIS
Pathway class: Asparagine Biosynthesis
Expected taxonomic range: Metazoa
Evidence: computational
